N-acetylmuramate degradation in Streptomyces lonarensis

Class: Amino-sugar metabolism. Proteins placed by automatic annotation (unreviewed entries).

Member: N-acetylmuramic acid 6-phosphate etherase (EC 4.2.1.126). Genes: murQ (HCN56_15340, A0A7X6D2H5)
  N-acetyl-D-muramate 6-phosphate + H2O = N-acetyl-D-glucosamine 6-phosphate + (R)-lactate [RHEA:26410]
